Clusters of the STRING functional association network
Organism: Tilletiopsis washingtonensis

Mixed, incl. Regulation of transcription involved in G1/S transition of mitotic cell cycle, and Zinc finger C2H2 superfamily: FA09DRAFT_323368, FA09DRAFT_332425, FA09DRAFT_332110, FA09DRAFT_326465, FA09DRAFT_331772, FA09DRAFT_340622, FA09DRAFT_341080, FA09DRAFT_340895, FA09DRAFT_331853, FA09DRAFT_99508, FA09DRAFT_331249, FA09DRAFT_331164, FA09DRAFT_299149, FA09DRAFT_62124, FA09DRAFT_48424, FA09DRAFT_329916, FA09DRAFT_283308, FA09DRAFT_360458, FA09DRAFT_342869, FA09DRAFT_338782, FA09DRAFT_360339, FA09DRAFT_307074, FA09DRAFT_282640, FA09DRAFT_345775, FA09DRAFT_327488, FA09DRAFT_358993, FA09DRAFT_355043, FA09DRAFT_336710, FA09DRAFT_358249, FA09DRAFT_2209
Mixed, incl. GTP1/OBG, conserved site, and ABC-transporter extension domain: FA09DRAFT_321903, FA09DRAFT_340186, FA09DRAFT_341381, FA09DRAFT_330331, FA09DRAFT_330181, FA09DRAFT_329569
Mixed, incl. DNA Damage Recognition in GG-NER, and Intermediate filament: FA09DRAFT_332425, FA09DRAFT_332110, FA09DRAFT_326465, FA09DRAFT_331772, FA09DRAFT_340622, FA09DRAFT_341080, FA09DRAFT_340895, FA09DRAFT_331853, FA09DRAFT_99508, FA09DRAFT_331164, FA09DRAFT_299149, FA09DRAFT_62124, FA09DRAFT_48424, FA09DRAFT_283308, FA09DRAFT_360458, FA09DRAFT_360339, FA09DRAFT_307074, FA09DRAFT_282640, FA09DRAFT_345775, FA09DRAFT_327488, FA09DRAFT_358993, FA09DRAFT_355043, FA09DRAFT_336710, FA09DRAFT_358249, FA09DRAFT_2209
Preribosome, large subunit precursor, and Ribosomal large subunit biogenesis: FA09DRAFT_332706, YTM1, NOP7, FA09DRAFT_332093, SPB1, FA09DRAFT_332306, FA09DRAFT_331789, FA09DRAFT_363501, FA09DRAFT_331640, FA09DRAFT_332692, FA09DRAFT_332729, FA09DRAFT_331833, FA09DRAFT_321061, FA09DRAFT_320657, FA09DRAFT_320533, FA09DRAFT_343685, FA09DRAFT_339475, FA09DRAFT_330509, FA09DRAFT_319783, FA09DRAFT_331068, FA09DRAFT_329845, FA09DRAFT_329505, FA09DRAFT_343130, FA09DRAFT_27664, FA09DRAFT_330710, FA09DRAFT_330510, FA09DRAFT_329504, FA09DRAFT_361185, FA09DRAFT_297451, FA09DRAFT_330622, FA09DRAFT_286466, FA09DRAFT_329135, FA09DRAFT_359668, FA09DRAFT_316917, FA09DRAFT_317127, FA09DRAFT_325028, FA09DRAFT_305727, FA09DRAFT_328646, FA09DRAFT_328190, FA09DRAFT_328496, ERB1, FA09DRAFT_305067, FA09DRAFT_314819, FA09DRAFT_292928, FA09DRAFT_327162, FA09DRAFT_291744, FA09DRAFT_327712, FA09DRAFT_282133, FA09DRAFT_358156, FA09DRAFT_358164, FA09DRAFT_342317, FA09DRAFT_303273, FA09DRAFT_327188, FA09DRAFT_327322
Preribosome, large subunit precursor, and Ribosomal large subunit biogenesis: YTM1, NOP7, FA09DRAFT_332093, SPB1, FA09DRAFT_332306, FA09DRAFT_331789, FA09DRAFT_363501, FA09DRAFT_331640, FA09DRAFT_332692, FA09DRAFT_332729, FA09DRAFT_331833, FA09DRAFT_321061, FA09DRAFT_320533, FA09DRAFT_339475, FA09DRAFT_330509, FA09DRAFT_319783, FA09DRAFT_329845, FA09DRAFT_329505, FA09DRAFT_343130, FA09DRAFT_330710, FA09DRAFT_330510, FA09DRAFT_329504, FA09DRAFT_361185, FA09DRAFT_297451, FA09DRAFT_286466, FA09DRAFT_329135, FA09DRAFT_359668, FA09DRAFT_317127, FA09DRAFT_305727, FA09DRAFT_328190, FA09DRAFT_328496, ERB1, FA09DRAFT_314819, FA09DRAFT_291744, FA09DRAFT_327712, FA09DRAFT_358156, FA09DRAFT_358164, FA09DRAFT_342317, FA09DRAFT_303273, FA09DRAFT_327188, FA09DRAFT_327322
Preribosome, large subunit precursor, and Ribosomal large subunit biogenesis: YTM1, NOP7, SPB1, FA09DRAFT_332306, FA09DRAFT_331789, FA09DRAFT_363501, FA09DRAFT_332692, FA09DRAFT_332729, FA09DRAFT_331833, FA09DRAFT_320533, FA09DRAFT_339475, FA09DRAFT_319783, FA09DRAFT_329845, FA09DRAFT_329505, FA09DRAFT_343130, FA09DRAFT_330710, FA09DRAFT_330510, FA09DRAFT_329504, FA09DRAFT_361185, FA09DRAFT_297451, FA09DRAFT_286466, FA09DRAFT_329135, FA09DRAFT_359668, FA09DRAFT_305727, FA09DRAFT_328190, FA09DRAFT_328496, ERB1, FA09DRAFT_314819, FA09DRAFT_327712, FA09DRAFT_358164, FA09DRAFT_342317, FA09DRAFT_327188, FA09DRAFT_327322
Preribosome, large subunit precursor, and Maturation of LSU-rRNA: YTM1, NOP7, SPB1, FA09DRAFT_332306, FA09DRAFT_331789, FA09DRAFT_363501, FA09DRAFT_332692, FA09DRAFT_332729, FA09DRAFT_331833, FA09DRAFT_319783, FA09DRAFT_329845, FA09DRAFT_329505, FA09DRAFT_343130, FA09DRAFT_329504, FA09DRAFT_361185, FA09DRAFT_297451, FA09DRAFT_329135, FA09DRAFT_305727, FA09DRAFT_328190, ERB1, FA09DRAFT_327712, FA09DRAFT_358164, FA09DRAFT_342317, FA09DRAFT_327188, FA09DRAFT_327322
Preribosome, large subunit precursor, and ATPase binding: YTM1, NOP7, FA09DRAFT_332306, FA09DRAFT_331789, FA09DRAFT_363501, FA09DRAFT_332692, FA09DRAFT_332729, FA09DRAFT_319783, FA09DRAFT_329505, FA09DRAFT_343130, FA09DRAFT_297451, FA09DRAFT_329135, FA09DRAFT_305727, FA09DRAFT_328190, ERB1, FA09DRAFT_327712, FA09DRAFT_358164, FA09DRAFT_342317, FA09DRAFT_327188, FA09DRAFT_327322
Preribosome, large subunit precursor, and ATPase binding: YTM1, NOP7, FA09DRAFT_331789, FA09DRAFT_363501, FA09DRAFT_332692, FA09DRAFT_319783, FA09DRAFT_329505, FA09DRAFT_343130, FA09DRAFT_297451, ERB1, FA09DRAFT_358164, FA09DRAFT_342317, FA09DRAFT_327322
Mixed, incl. PUA domain, and 16S rRNA methyltransferase RsmB/F: FA09DRAFT_363501, FA09DRAFT_329505, FA09DRAFT_297451, FA09DRAFT_358164, FA09DRAFT_327322
Mixed, incl. Ino80 complex, and Intermediate filament: FA09DRAFT_332425, FA09DRAFT_332110, FA09DRAFT_326465, FA09DRAFT_331772, FA09DRAFT_341080, FA09DRAFT_340895, FA09DRAFT_99508, FA09DRAFT_331164, FA09DRAFT_299149, FA09DRAFT_62124, FA09DRAFT_48424, FA09DRAFT_360458, FA09DRAFT_307074, FA09DRAFT_282640, FA09DRAFT_345775, FA09DRAFT_327488, FA09DRAFT_358993, FA09DRAFT_355043, FA09DRAFT_336710, FA09DRAFT_358249
Brix domain, and Ribosomal L28e/Mak16: FA09DRAFT_332306, FA09DRAFT_332729, FA09DRAFT_328190, FA09DRAFT_327712, FA09DRAFT_327188
Ribosomal large subunit export from nucleus, and Protein-containing complex remodeling: FA09DRAFT_320533, FA09DRAFT_339475, FA09DRAFT_330510, FA09DRAFT_286466, FA09DRAFT_359668, FA09DRAFT_328496, FA09DRAFT_314819
Mixed, incl. Ino80 complex, and Intermediate filament: FA09DRAFT_332425, FA09DRAFT_332110, FA09DRAFT_326465, FA09DRAFT_331772, FA09DRAFT_341080, FA09DRAFT_340895, FA09DRAFT_99508, FA09DRAFT_331164, FA09DRAFT_62124, FA09DRAFT_282640, FA09DRAFT_345775, FA09DRAFT_327488, FA09DRAFT_358993, FA09DRAFT_355043, FA09DRAFT_336710
Mixed, incl. ATP-dependent RNA helicase DEAD-box, conserved site, and Noc1p-Noc2p complex: FA09DRAFT_332706, FA09DRAFT_320657, FA09DRAFT_343685, FA09DRAFT_331068, FA09DRAFT_27664, FA09DRAFT_330622, FA09DRAFT_325028, FA09DRAFT_328646, FA09DRAFT_305067, FA09DRAFT_292928, FA09DRAFT_327162
Noc1p-Noc2p complex, and RNA helicase, DEAD-box type, Q motif: FA09DRAFT_332706, FA09DRAFT_320657, FA09DRAFT_343685, FA09DRAFT_331068, FA09DRAFT_292928
Mixed, incl. Ino80 complex, and DNA binding, bending: FA09DRAFT_332425, FA09DRAFT_332110, FA09DRAFT_326465, FA09DRAFT_99508, FA09DRAFT_331164, FA09DRAFT_282640, FA09DRAFT_345775, FA09DRAFT_327488, FA09DRAFT_355043, FA09DRAFT_336710
Small-subunit processome, and Endonucleolytic cleavage in 5-ETS of tricistronic rRNA transcript (SSU-rRNA, 5.8S rRNA, LSU-rRNA): FA09DRAFT_332963, FA09DRAFT_322732, FA09DRAFT_322867, FA09DRAFT_332411, FA09DRAFT_331939, FA09DRAFT_312749, FA09DRAFT_321982, FA09DRAFT_331512, FA09DRAFT_331899, FA09DRAFT_96435, FA09DRAFT_331973, FA09DRAFT_86687, FA09DRAFT_311527, FA09DRAFT_321198, FA09DRAFT_361726, NAT10, FA09DRAFT_331595, FA09DRAFT_340439, FA09DRAFT_331516, FA09DRAFT_332124, FA09DRAFT_319956, FA09DRAFT_330956, FA09DRAFT_307817, FA09DRAFT_329445, FA09DRAFT_307103, FA09DRAFT_298744, FA09DRAFT_329462, FA09DRAFT_329025, FA09DRAFT_317491, FA09DRAFT_306549, FA09DRAFT_359785, FA09DRAFT_360486, FA09DRAFT_359652, FA09DRAFT_306655, FA09DRAFT_214924, FA09DRAFT_328487, FA09DRAFT_328756, FA09DRAFT_336978, FA09DRAFT_328073, FA09DRAFT_345093, FA09DRAFT_294457, FA09DRAFT_328371, FA09DRAFT_327535, FA09DRAFT_122585, FA09DRAFT_358163, FA09DRAFT_358425, FA09DRAFT_327332, FA09DRAFT_327589
Small-subunit processome: FA09DRAFT_322732, FA09DRAFT_322867, FA09DRAFT_312749, FA09DRAFT_331512, FA09DRAFT_331973, FA09DRAFT_86687, FA09DRAFT_321198, FA09DRAFT_361726, NAT10, FA09DRAFT_331595, FA09DRAFT_331516, FA09DRAFT_307817, FA09DRAFT_329445, FA09DRAFT_298744, FA09DRAFT_329462, FA09DRAFT_317491, FA09DRAFT_306549, FA09DRAFT_359785, FA09DRAFT_214924, FA09DRAFT_328756, FA09DRAFT_336978, FA09DRAFT_328073, FA09DRAFT_345093, FA09DRAFT_294457, FA09DRAFT_327535, FA09DRAFT_358163, FA09DRAFT_327332
90S preribosome, and t-UTP complex: FA09DRAFT_322867, FA09DRAFT_312749, FA09DRAFT_331973, FA09DRAFT_321198, FA09DRAFT_361726, NAT10, FA09DRAFT_331595, FA09DRAFT_331516, FA09DRAFT_307817, FA09DRAFT_329445, FA09DRAFT_298744, FA09DRAFT_329462, FA09DRAFT_317491, FA09DRAFT_214924, FA09DRAFT_328756, FA09DRAFT_336978, FA09DRAFT_328073, FA09DRAFT_345093, FA09DRAFT_294457, FA09DRAFT_327535, FA09DRAFT_358163, FA09DRAFT_327332
90S preribosome: FA09DRAFT_322867, FA09DRAFT_312749, FA09DRAFT_331973, FA09DRAFT_321198, FA09DRAFT_331595, FA09DRAFT_331516, FA09DRAFT_329445, FA09DRAFT_298744, FA09DRAFT_329462, FA09DRAFT_317491, FA09DRAFT_214924, FA09DRAFT_328756, FA09DRAFT_336978, FA09DRAFT_328073, FA09DRAFT_294457, FA09DRAFT_327535, FA09DRAFT_358163
Pwp2p-containing subcomplex of 90S preribosome, and t-UTP complex: FA09DRAFT_322867, FA09DRAFT_312749, FA09DRAFT_331516, FA09DRAFT_298744, FA09DRAFT_329462, FA09DRAFT_214924, FA09DRAFT_328756, FA09DRAFT_336978, FA09DRAFT_328073, FA09DRAFT_294457, FA09DRAFT_327535, FA09DRAFT_358163
Pwp2p-containing subcomplex of 90S preribosome: FA09DRAFT_298744, FA09DRAFT_336978, FA09DRAFT_328073, FA09DRAFT_294457, FA09DRAFT_327535, FA09DRAFT_358163
t-UTP complex, and Mpp10 complex: FA09DRAFT_322867, FA09DRAFT_312749, FA09DRAFT_331516, FA09DRAFT_329462, FA09DRAFT_214924, FA09DRAFT_328756
Ino80 complex: FA09DRAFT_332425, FA09DRAFT_331164, FA09DRAFT_327488, FA09DRAFT_355043, FA09DRAFT_336710
Mixed, incl. NUC153 domain, and Bms1/Tsr1-type G domain: FA09DRAFT_361726, NAT10, FA09DRAFT_307817, FA09DRAFT_345093, FA09DRAFT_327332
Box C/D RNP complex: FA09DRAFT_322732, FA09DRAFT_331512, FA09DRAFT_86687, FA09DRAFT_306549, FA09DRAFT_359785
Small-subunit processome, and rRNA-binding: FA09DRAFT_332963, FA09DRAFT_332411, FA09DRAFT_331939, FA09DRAFT_321982, FA09DRAFT_331899, FA09DRAFT_96435, FA09DRAFT_311527, FA09DRAFT_332124, FA09DRAFT_319956, FA09DRAFT_330956, FA09DRAFT_307103, FA09DRAFT_329025, FA09DRAFT_360486, FA09DRAFT_306655, FA09DRAFT_328487, FA09DRAFT_122585, FA09DRAFT_358425, FA09DRAFT_327589
Small-subunit processome, and rRNA-binding: FA09DRAFT_332963, FA09DRAFT_332411, FA09DRAFT_331939, FA09DRAFT_321982, FA09DRAFT_331899, FA09DRAFT_319956, FA09DRAFT_330956, FA09DRAFT_307103, FA09DRAFT_329025, FA09DRAFT_360486, FA09DRAFT_306655, FA09DRAFT_328487, FA09DRAFT_122585
Noc4p-Nop14p complex, and Preribosome, small subunit precursor: FA09DRAFT_332963, FA09DRAFT_331939, FA09DRAFT_321982, FA09DRAFT_319956, FA09DRAFT_330956, FA09DRAFT_122585
ATP-dependent RNA helicase DEAD-box, conserved site, and Sas10/Utp3/C1D: FA09DRAFT_96435, FA09DRAFT_311527, FA09DRAFT_332124, FA09DRAFT_358425, FA09DRAFT_327589
Ribosomal large subunit binding, and U1-like zinc finger: FA09DRAFT_332094, TIF6, FA09DRAFT_329566, FA09DRAFT_328596, FA09DRAFT_327082
Mixed, incl. Preribosome, small subunit precursor, and RIO kinase: FA09DRAFT_326781, FA09DRAFT_363085, FA09DRAFT_311486, FA09DRAFT_332099, FA09DRAFT_312449, FA09DRAFT_330713, FA09DRAFT_62653, FA09DRAFT_309083, FA09DRAFT_359746, FA09DRAFT_328354, FA09DRAFT_315990
Preribosome, small subunit precursor: FA09DRAFT_363085, FA09DRAFT_311486, FA09DRAFT_332099, FA09DRAFT_330713, FA09DRAFT_359746, FA09DRAFT_328354
Mixed, incl. NUC153 domain, and Initiation factor eIF-4 gamma, MA3: FA09DRAFT_332618, FA09DRAFT_331146, FA09DRAFT_355853, FA09DRAFT_328322, FA09DRAFT_327716, FA09DRAFT_327568
tRNA methylation: FA09DRAFT_332647, FA09DRAFT_363349, TRM8, FA09DRAFT_299599, FA09DRAFT_360745, FA09DRAFT_318071, FA09DRAFT_328823, FA09DRAFT_329921, FA09DRAFT_328850, FA09DRAFT_328469
tRNA methyltransferase complex: FA09DRAFT_363349, TRM8, FA09DRAFT_360745, FA09DRAFT_329921, FA09DRAFT_328469
Pseudouridine synthesis: FA09DRAFT_332172, FA09DRAFT_330746, FA09DRAFT_319240, FA09DRAFT_345742, FA09DRAFT_296260, FA09DRAFT_328491, FA09DRAFT_329616, FA09DRAFT_359545, FA09DRAFT_188257, FA09DRAFT_358169
Telomere Extension By Telomerase: FA09DRAFT_330746, FA09DRAFT_319240, FA09DRAFT_296260, FA09DRAFT_328491, FA09DRAFT_329616
tRNA pseudouridine synthesis, and rRNA (uridine-2-O-)-methyltransferase activity: FA09DRAFT_319775, FA09DRAFT_20614, FA09DRAFT_39185, FA09DRAFT_329489, FA09DRAFT_337059
